Organism: Caballeronia humi. Proteins placed by automatic annotation (unreviewed entries).

Member: preQ1 synthase (EC 1.7.1.13). Genes: queF (AWB65_00409, A0A158F159)
  7-aminomethyl-7-carbaguanine + 2 NADP(+) = 7-cyano-7-carbaguanine + 2 NADPH + 3 H(+) [RHEA:13409]
Member: tRNA-guanosine(34) preQ1 transglycosylase (EC 2.4.2.29). Genes: tgt (AWB65_00331, A0A158EXJ8)
  7-aminomethyl-7-carbaguanine + guanosine(34) in tRNA = 7-aminomethyl-7-carbaguanosine(34) in tRNA + guanine [RHEA:24104]
Member: S-adenosylmethionine:tRNA ribosyltransferase-isomerase (EC 2.4.99.17). Genes: queA (AWB65_00330, A0A158EXI9)
  7-aminomethyl-7-carbaguanosine(34) in tRNA + S-adenosyl-L-methionine = epoxyqueuosine(34) in tRNA + adenine + L-methionine + 2 H(+) [RHEA:32155]
Member: epoxyqueuosine reductase (EC 1.17.99.6). Genes: queG (AWB65_00235, A0A158EUP3)
  epoxyqueuosine(34) in tRNA + AH2 = queuosine(34) in tRNA + A + H2O [RHEA:32159]

Pathway: tRNA-queuosine biosynthesis (trna modification) in Caballeronia humi.
